Organism: Pisum sativum
Source: MapMan bin assignment (PLAZA 5.0)

Typical 2-Cys (3):
Psat6g116880, Psat3g030120, Psat6g083280

Atypical 2-Cys (1):
Psat4g018640

1-Cys (1):
Psat7g085840

Type-2 (4):
Psat1g044080, Psat3g036000, Psat5g124080, Psat1g182960

MapMan bin: Redox homeostasis > thiol-based redox regulation > peroxiredoxin activities
Identifier: 10.4.2
Parent bin: Redox homeostasis > thiol-based redox regulation
Child terms with annotated genes: Redox homeostasis > thiol-based redox regulation > peroxiredoxin activities > typical 2-Cys peroxiredoxin (2-CysPrx) (3); Redox homeostasis > thiol-based redox regulation > peroxiredoxin activities > atypical 2-Cys peroxiredoxin (PrxQ) (1); Redox homeostasis > thiol-based redox regulation > peroxiredoxin activities > 1-Cys peroxiredoxin (1-CysPrx) (1); Redox homeostasis > thiol-based redox regulation > peroxiredoxin activities > type-2 peroxiredoxin (PrxII) (4)
